2-deoxy-D-ribose 1-phosphate degradation in Metamycoplasma auris

Class: Carbohydrate degradation. Proteins placed by automatic annotation (unreviewed entries).

Sub-pathway: D-glyceraldehyde 3-phosphate and acetaldehyde from 2-deoxy-alpha-D-ribose 1-phosphate
Step 2 of 2: deoxyribose-phosphate aldolase (EC 4.1.2.4). Genes: deoC (BCF89_1042, A0A2W7G4A5)
  2-deoxy-D-ribose 5-phosphate = D-glyceraldehyde 3-phosphate + acetaldehyde [RHEA:12821]
